8128 (GEMsforTrophicLevels): Carnitine shuttle (mitochondrial)
Organism: Oreochromis niloticus
112 reactions and 15 genes.

1. HMR_0161, EC 2.3.1.7
   CoA + O-butanoylcarnitine ⇌ butyryl-CoA + L-carnitine  (mitochondria)
   Genes: LOC100702583 or LOC100696618 or LOC100704941 or LOC100705206 or crata or cpt2
   Evidence: PMID 12133002, 4475632, 5810070

2. HMR_0160
   L-carnitine [cytosol] + O-butanoylcarnitine [mitochondria] ⇌ L-carnitine [mitochondria] + O-butanoylcarnitine [cytosol]
   Genes: LOC100711277
   Evidence: PMID 14598172, 18406340, 6361812, 8132483, 1735445, 1988962, 2351134, 2355017, 7892212

3. HMR_0162
   L-carnitine [mitochondria] + L-octanoylcarnitine [cytosol] ⇌ L-carnitine [cytosol] + L-octanoylcarnitine [mitochondria]
   Genes: LOC100711277
   Evidence: PMID 14598172, 18406340, 6361812, 8132483, 1735445, 1988962, 2351134, 2355017, 7892212

4. HMR_2596
   L-carnitine [cytosol] + O-propanoylcarnitine [mitochondria] ⇌ L-carnitine [mitochondria] + O-propanoylcarnitine [cytosol]
   Genes: LOC100700714 or LOC100711277 or ENSONIG00000036702
   Evidence: PMID 14598172, 18406340, 6361812, 8132483, 1735445, 1988962, 2351134, 2355017, 7892212

5. HMR_0163, EC 2.3.1.137
   CoA + L-octanoylcarnitine ⇌ L-carnitine + octanoyl-CoA  (mitochondria)
   Genes: ENSONIG00000006131
   Evidence: PMID 1735445, 1988962, 2355017, 6361812, 7892212

6. HMR_2592
   L-carnitine [mitochondria] + O-acetylcarnitine [cytosol] → L-carnitine [cytosol] + O-acetylcarnitine [mitochondria]
   Genes: LOC100700714 or LOC100711277 or ENSONIG00000036702
   Evidence: PMID 14598172, 18406340, 6361812, 8132483, 1735445, 1988962, 2351134, 2355017, 7892212

7. HMR 2603 (HMR_2603)
   dodecanoylcarnitine [mitochondria] + L-carnitine [cytosol] ⇌ dodecanoylcarnitine [cytosol] + L-carnitine [mitochondria]
   Genes: LOC100700714 or si:dkey-166k12.1 or slc22a15 or slc22a4 or oatx or LOC100711277 or si:dkey-119m7.4 or ENSONIG00000036702

8. HMR_2593, EC 2.3.1.7
   CoA + O-acetylcarnitine ⇌ acetyl-CoA + L-carnitine  (mitochondria)
   Genes: LOC100702583 or LOC100696618 or LOC100704941 or LOC100705206 or crata or cpt2
   Evidence: PMID 14598172, 2351134, 6361812, 8132483

9. HMR_2598, EC 2.3.1.7
   CoA + O-propanoylcarnitine ⇌ L-carnitine + propanoyl-CoA  (mitochondria)
   Genes: LOC100702583 or LOC100696618 or LOC100704941 or LOC100705206 or crata or cpt2
   Evidence: PMID 12133002, 4475632, 5810070

10. HMR_2600
   L-carnitine [mitochondria] + malonyl-carnitin [cytosol] → L-carnitine [cytosol] + malonyl-carnitin [mitochondria]
   Genes: LOC100700714 or si:dkey-166k12.1 or slc22a15 or slc22a4 or oatx or LOC100711277 or si:dkey-119m7.4 or ENSONIG00000036702
   Evidence: PMID 14598172, 18406340, 6361812, 8132483, 1735445, 1988962, 2351134, 2355017, 7892212

11. HMR_2606
   L-carnitine [cytosol] + tridecanoylcarnitine [mitochondria] ⇌ L-carnitine [mitochondria] + tridecanoylcarnitine [cytosol]
   Genes: LOC100700714 or si:dkey-166k12.1 or slc22a15 or slc22a4 or oatx or LOC100711277 or si:dkey-119m7.4 or ENSONIG00000036702

12. HMR_2601, EC 2.3.1.7
   CoA + malonyl-carnitin ⇌ L-carnitine + malonyl-CoA  (mitochondria)
   Genes: LOC100702583 or LOC100696618 or LOC100704941 or LOC100705206 or crata or cpt2
   Evidence: PMID 1735445, 1988962, 2355017, 6361812, 7892212

13. Carnitine O-Acetyltransferase (HMR_2604), EC 2.3.1.7
   CoA + dodecanoylcarnitine ⇌ lauroyl-CoA + L-carnitine  (mitochondria)
   Genes: LOC100702583 or LOC100696618 or LOC100704941 or LOC100705206 or crata or cpt2

14. HMR_2607, EC 2.3.1.7
   CoA + tridecanoylcarnitine ⇌ L-carnitine + tridecanoyl-CoA  (mitochondria)
   Genes: LOC100702583 or LOC100696618 or LOC100704941 or LOC100705206 or crata or cpt2

15. HMR 2609 (HMR_2609)
   L-carnitine [cytosol] + tetradecanoylcarnitine [mitochondria] ⇌ L-carnitine [mitochondria] + tetradecanoylcarnitine [cytosol]
   Genes: LOC100700714 or si:dkey-166k12.1 or slc22a15 or slc22a4 or oatx or LOC100711277 or si:dkey-119m7.4 or ENSONIG00000036702

16. Carnitine O-Acetyltransferase (HMR_2610), EC 2.3.1.7
   CoA + tetradecanoylcarnitine ⇌ L-carnitine + myristoyl-CoA  (mitochondria)
   Genes: LOC100702583 or LOC100696618 or LOC100704941 or LOC100705206 or crata or cpt2

17. HMR_2612
   L-carnitine [cytosol] + tetradecenoylcarnitine(5) [mitochondria] ⇌ L-carnitine [mitochondria] + tetradecenoylcarnitine(5) [cytosol]
   Genes: LOC100700714 or si:dkey-166k12.1 or slc22a15 or slc22a4 or oatx or LOC100711277 or si:dkey-119m7.4 or ENSONIG00000036702

18. Carnitine O-Acetyltransferase (HMR_2613), EC 2.3.1.7
   (9E)-tetradecenoyl-CoA + L-carnitine ⇌ CoA + tetradecenoylcarnitine(5)  (mitochondria)
   Genes: LOC100702583 or LOC100696618 or LOC100704941 or LOC100705206 or crata or cpt2

19. HMR_2616
   L-carnitine [cytosol] + tetradecenoylcarnitine(7) [mitochondria] ⇌ L-carnitine [mitochondria] + tetradecenoylcarnitine(7) [cytosol]
   Genes: LOC100700714 or si:dkey-166k12.1 or slc22a15 or slc22a4 or oatx or LOC100711277 or si:dkey-119m7.4 or ENSONIG00000036702

20. HMR_2618, EC 2.3.1.7
   (7Z)-tetradecenoyl-CoA + L-carnitine ⇌ CoA + tetradecenoylcarnitine(7)  (mitochondria)
   Genes: LOC100702583 or LOC100696618 or LOC100704941 or LOC100705206 or crata or cpt2

21. HMR 2621 (HMR_2621)
   L-carnitine [cytosol] + tetradecenoylcarnitine(9) [mitochondria] ⇌ L-carnitine [mitochondria] + tetradecenoylcarnitine(9) [cytosol]
   Genes: LOC100700714 or si:dkey-166k12.1 or slc22a15 or slc22a4 or oatx or LOC100711277 or si:dkey-119m7.4 or ENSONIG00000036702

22. Carnitine O-Acetyltransferase (HMR_2622), EC 2.3.1.7
   5-tetradecenoyl-CoA + L-carnitine ⇌ CoA + tetradecenoylcarnitine(9)  (mitochondria)
   Genes: LOC100702583 or LOC100696618 or LOC100704941 or LOC100705206 or crata or cpt2

23. HMR 2624 (HMR_2624)
   L-carnitine [cytosol] + pentadecanoylcarnitine [mitochondria] ⇌ L-carnitine [mitochondria] + pentadecanoylcarnitine [cytosol]
   Genes: LOC100700714 or si:dkey-166k12.1 or slc22a15 or slc22a4 or oatx or LOC100711277 or si:dkey-119m7.4 or ENSONIG00000036702

24. HMR_2625, EC 2.3.1.7
   CoA + pentadecanoylcarnitine ⇌ L-carnitine + pentadecanoyl-CoA  (mitochondria)
   Genes: LOC100702583 or LOC100696618 or LOC100704941 or LOC100705206 or crata or cpt2

25. HMR_2629
   L-carnitine [cytosol] + L-palmitoylcarnitine [mitochondria] ⇌ L-carnitine [mitochondria] + L-palmitoylcarnitine [cytosol]
   Genes: LOC100700714 or si:dkey-166k12.1 or slc22a15 or slc22a4 or oatx or LOC100711277 or si:dkey-119m7.4 or ENSONIG00000036702
   Evidence: PMID 14598172, 18406340, 6361812, 8132483, 1735445, 1988962, 2351134, 2355017, 7892212, 9399886

26. HMR_2630, EC 2.3.1.7
   CoA + L-palmitoylcarnitine ⇌ L-carnitine + palmitoyl-CoA  (mitochondria)
   Genes: LOC100702583 or LOC100696618 or LOC100704941 or LOC100705206 or crata or cpt2
   Evidence: PMID 1735445, 1988962, 2355017, 6361812, 7892212, 7711730

27. HMR 2634 (HMR_2634)
   hexadecenoylcarnitine(9) [mitochondria] + L-carnitine [cytosol] ⇌ hexadecenoylcarnitine(9) [cytosol] + L-carnitine [mitochondria]
   Genes: LOC100700714 or si:dkey-166k12.1 or slc22a15 or slc22a4 or oatx or LOC100711277 or si:dkey-119m7.4 or ENSONIG00000036702

28. Carnitine O-Acetyltransferase (HMR_2635), EC 2.3.1.7
   7-hexadecenoyl-CoA + L-carnitine ⇌ CoA + hexadecenoylcarnitine(9)  (mitochondria)
   Genes: LOC100702583 or LOC100696618 or LOC100704941 or LOC100705206 or crata or cpt2

29. HMR_2638
   L-carnitine [cytosol] + palmitoleoyl-carnitine [mitochondria] ⇌ L-carnitine [mitochondria] + palmitoleoyl-carnitine [cytosol]
   Genes: LOC100700714 or si:dkey-166k12.1 or slc22a15 or slc22a4 or oatx or LOC100711277 or si:dkey-119m7.4 or ENSONIG00000036702
   Evidence: PMID 14598172, 18406340, 6361812, 8132483, 1735445, 1988962, 2351134, 2355017, 7892212

30. HMR_2640, EC 2.3.1.7
   CoA + palmitoleoyl-carnitine ⇌ L-carnitine + palmitoleoyl-CoA  (mitochondria)
   Genes: LOC100702583 or LOC100696618 or LOC100704941 or LOC100705206 or crata or cpt2
   Evidence: PMID 1735445, 1988962, 2355017, 6361812, 7892212

31. HMR 2644 (HMR_2644)
   heptadecanoylcarnitine [mitochondria] + L-carnitine [cytosol] ⇌ heptadecanoylcarnitine [cytosol] + L-carnitine [mitochondria]
   Genes: LOC100700714 or si:dkey-166k12.1 or slc22a15 or slc22a4 or oatx or LOC100711277 or si:dkey-119m7.4 or ENSONIG00000036702

32. HMR_2646, EC 2.3.1.7
   CoA + heptadecanoylcarnitine ⇌ heptadecanoyl-CoA + L-carnitine  (mitochondria)
   Genes: LOC100702583 or LOC100696618 or LOC100704941 or LOC100705206 or crata or cpt2

33. HMR 2649 (HMR_2649)
   heptadecenoylcarnitine(7) [mitochondria] + L-carnitine [cytosol] ⇌ heptadecenoylcarnitine(7) [cytosol] + L-carnitine [mitochondria]
   Genes: LOC100700714 or si:dkey-166k12.1 or slc22a15 or slc22a4 or oatx or LOC100711277 or si:dkey-119m7.4 or ENSONIG00000036702

34. Carnitine O-Acetyltransferase (HMR_2650), EC 2.3.1.7
   (10Z)-heptadecenoyl-CoA + L-carnitine ⇌ CoA + heptadecenoylcarnitine(7)  (mitochondria)
   Genes: LOC100702583 or LOC100696618 or LOC100704941 or LOC100705206 or crata or cpt2

35. HMR 2652 (HMR_2652)
   heptadecenoylcarnitine(8) [mitochondria] + L-carnitine [cytosol] ⇌ heptadecenoylcarnitine(8) [cytosol] + L-carnitine [mitochondria]
   Genes: LOC100700714 or si:dkey-166k12.1 or slc22a15 or slc22a4 or oatx or LOC100711277 or si:dkey-119m7.4 or ENSONIG00000036702

36. Carnitine O-Acetyltransferase (HMR_2653), EC 2.3.1.7
   9-heptadecenoyl-CoA + L-carnitine ⇌ CoA + heptadecenoylcarnitine(8)  (mitochondria)
   Genes: LOC100702583 or LOC100696618 or LOC100704941 or LOC100705206 or crata or cpt2

37. HMR_2655
   L-carnitine [cytosol] + stearoylcarnitine [mitochondria] ⇌ L-carnitine [mitochondria] + stearoylcarnitine [cytosol]
   Genes: LOC100700714 or si:dkey-166k12.1 or slc22a15 or slc22a4 or oatx or LOC100711277 or si:dkey-119m7.4 or ENSONIG00000036702

38. HMR_2656, EC 2.3.1.7
   CoA + stearoylcarnitine ⇌ L-carnitine + stearoyl-CoA  (mitochondria)
   Genes: LOC100702583 or LOC100696618 or LOC100704941 or LOC100705206 or crata or cpt2

39. HMR_2658
   L-carnitine [cytosol] + octadecenoylcarnitine(5) [mitochondria] ⇌ L-carnitine [mitochondria] + octadecenoylcarnitine(5) [cytosol]
   Genes: LOC100700714 or si:dkey-166k12.1 or slc22a15 or slc22a4 or oatx or LOC100711277 or si:dkey-119m7.4 or ENSONIG00000036702

40. Carnitine O-Acetyltransferase (HMR_2659), EC 2.3.1.7
   (13Z)-octadecenoyl-CoA + L-carnitine ⇌ CoA + octadecenoylcarnitine(5)  (mitochondria)
   Genes: LOC100702583 or LOC100696618 or LOC100704941 or LOC100705206 or crata or cpt2

41. HMR 2661 (HMR_2661)
   L-carnitine [cytosol] + octadecenoylcarnitine(7) [mitochondria] ⇌ L-carnitine [mitochondria] + octadecenoylcarnitine(7) [cytosol]
   Genes: LOC100700714 or si:dkey-166k12.1 or slc22a15 or slc22a4 or oatx or LOC100711277 or si:dkey-119m7.4 or ENSONIG00000036702

42. HMR_2662, EC 2.3.1.7
   CoA + octadecenoylcarnitine(7) ⇌ cis-vaccenoyl-CoA + L-carnitine  (mitochondria)
   Genes: LOC100702583 or LOC100696618 or LOC100704941 or LOC100705206 or crata or cpt2

43. HMR_2664
   L-carnitine [cytosol] + L-oleoylcarnitine [mitochondria] ⇌ L-carnitine [mitochondria] + L-oleoylcarnitine [cytosol]
   Genes: LOC100700714 or si:dkey-166k12.1 or slc22a15 or slc22a4 or oatx or LOC100711277 or si:dkey-119m7.4 or ENSONIG00000036702
   Evidence: PMID 14598172, 18406340, 6361812, 8132483, 1735445, 1988962, 2351134, 2355017, 7892212

44. HMR_2665, EC 2.3.1.7
   CoA + L-oleoylcarnitine ⇌ L-carnitine + oleoyl-CoA  (mitochondria)
   Genes: LOC100702583 or LOC100696618 or LOC100704941 or LOC100705206 or crata or cpt2
   Evidence: PMID 1735445, 1988962, 2355017, 6361812, 7892212

45. HMR 2667 (HMR_2667)
   (9E)-octadecenoylcarnitine [cytosol] + L-carnitine [mitochondria] ⇌ (9E)-octadecenoylcarnitine [mitochondria] + L-carnitine [cytosol]
   Genes: LOC100700714 or si:dkey-166k12.1 or slc22a15 or slc22a4 or oatx or LOC100711277 or si:dkey-119m7.4 or ENSONIG00000036702

46. Carnitine O-Acetyltransferase (HMR_2668), EC 2.3.1.7
   (9E)-octadecenoyl-CoA + L-carnitine ⇌ (9E)-octadecenoylcarnitine + CoA  (mitochondria)
   Genes: LOC100702583 or LOC100696618 or LOC100704941 or LOC100705206 or crata or cpt2

47. HMR 2670 (HMR_2670)
   L-carnitine [cytosol] + octadecenoylcarnitine(11) [mitochondria] ⇌ L-carnitine [mitochondria] + octadecenoylcarnitine(11) [cytosol]
   Genes: LOC100700714 or si:dkey-166k12.1 or slc22a15 or slc22a4 or oatx or LOC100711277 or si:dkey-119m7.4 or ENSONIG00000036702

48. Carnitine O-Acetyltransferase (HMR_2671), EC 2.3.1.7
   (7Z)-octadecenoyl-CoA + L-carnitine ⇌ CoA + octadecenoylcarnitine(11)  (mitochondria)
   Genes: LOC100702583 or LOC100696618 or LOC100704941 or LOC100705206 or crata or cpt2

49. HMR 2673 (HMR_2673)
   (6Z,9Z)-octadecadienoylcarnitine [cytosol] + L-carnitine [mitochondria] ⇌ (6Z,9Z)-octadecadienoylcarnitine [mitochondria] + L-carnitine [cytosol]
   Genes: LOC100700714 or si:dkey-166k12.1 or slc22a15 or slc22a4 or oatx or LOC100711277 or si:dkey-119m7.4 or ENSONIG00000036702

50. HMR_2674, EC 2.3.1.7
   (6Z,9Z)-octadecadienoyl-CoA + L-carnitine ⇌ (6Z,9Z)-octadecadienoylcarnitine + CoA  (mitochondria)
   Genes: LOC100702583 or LOC100696618 or LOC100704941 or LOC100705206 or crata or cpt2

51. HMR 2676 (HMR_2676)
   L-carnitine [cytosol] + nonadecanoylcarnitine [mitochondria] ⇌ L-carnitine [mitochondria] + nonadecanoylcarnitine [cytosol]
   Genes: LOC100700714 or si:dkey-166k12.1 or slc22a15 or slc22a4 or oatx or LOC100711277 or si:dkey-119m7.4 or ENSONIG00000036702

52. Carnitine O-Acetyltransferase (HMR_2677), EC 2.3.1.7
   CoA + nonadecanoylcarnitine ⇌ L-carnitine + nonadecanoyl-CoA  (mitochondria)
   Genes: LOC100702583 or LOC100696618 or LOC100704941 or LOC100705206 or crata or cpt2

53. HMR 2679 (HMR_2679)
   eicosanoylcarnitine [mitochondria] + L-carnitine [cytosol] ⇌ eicosanoylcarnitine [cytosol] + L-carnitine [mitochondria]
   Genes: LOC100700714 or si:dkey-166k12.1 or slc22a15 or slc22a4 or oatx or LOC100711277 or si:dkey-119m7.4 or ENSONIG00000036702

54. HMR_2680, EC 2.3.1.7
   CoA + eicosanoylcarnitine ⇌ eicosanoyl-CoA + L-carnitine  (mitochondria)
   Genes: LOC100702583 or LOC100696618 or LOC100704941 or LOC100705206 or crata or cpt2

55. HMR 2682 (HMR_2682)
   eicosenoylcarnitine(7) [mitochondria] + L-carnitine [cytosol] ⇌ eicosenoylcarnitine(7) [cytosol] + L-carnitine [mitochondria]
   Genes: LOC100700714 or si:dkey-166k12.1 or slc22a15 or slc22a4 or oatx or LOC100711277 or si:dkey-119m7.4 or ENSONIG00000036702

56. Carnitine O-Acetyltransferase (HMR_2683), EC 2.3.1.7
   (13Z)-eicosenoyl-CoA + L-carnitine ⇌ CoA + eicosenoylcarnitine(7)  (mitochondria)
   Genes: LOC100702583 or LOC100696618 or LOC100704941 or LOC100705206 or crata or cpt2

57. HMR 2685 (HMR_2685)
   eicosenoylcarnitine(9) [mitochondria] + L-carnitine [cytosol] ⇌ eicosenoylcarnitine(9) [cytosol] + L-carnitine [mitochondria]
   Genes: LOC100700714 or si:dkey-166k12.1 or slc22a15 or slc22a4 or oatx or LOC100711277 or si:dkey-119m7.4 or ENSONIG00000036702

58. Carnitine O-Acetyltransferase (HMR_2686), EC 2.3.1.7
   (11Z)-eicosenoyl-CoA + L-carnitine ⇌ CoA + eicosenoylcarnitine(9)  (mitochondria)
   Genes: LOC100702583 or LOC100696618 or LOC100704941 or LOC100705206 or crata or cpt2

59. HMR 2688 (HMR_2688)
   eicosenoylcarnitine(11) [mitochondria] + L-carnitine [cytosol] ⇌ eicosenoylcarnitine(11) [cytosol] + L-carnitine [mitochondria]
   Genes: LOC100700714 or si:dkey-166k12.1 or slc22a15 or slc22a4 or oatx or LOC100711277 or si:dkey-119m7.4 or ENSONIG00000036702

60. Carnitine O-Acetyltransferase (HMR_2689), EC 2.3.1.7
   9-eicosenoyl-CoA + L-carnitine ⇌ CoA + eicosenoylcarnitine(11)  (mitochondria)
   Genes: LOC100702583 or LOC100696618 or LOC100704941 or LOC100705206 or crata or cpt2

61. HMR 2691 (HMR_2691)
   (8Z,11Z)-eicosadienoylcarnitine [cytosol] + L-carnitine [mitochondria] ⇌ (8Z,11Z)-eicosadienoylcarnitine [mitochondria] + L-carnitine [cytosol]
   Genes: LOC100700714 or si:dkey-166k12.1 or slc22a15 or slc22a4 or oatx or LOC100711277 or si:dkey-119m7.4 or ENSONIG00000036702

62. Carnitine O-Acetyltransferase (HMR_2692), EC 2.3.1.7
   (8Z,11Z)-eicosadienoyl-CoA + L-carnitine ⇌ (8Z,11Z)-eicosadienoylcarnitine + CoA  (mitochondria)
   Genes: LOC100702583 or LOC100696618 or LOC100704941 or LOC100705206 or crata or cpt2

63. HMR 2695 (HMR_2695)
   (5Z,8Z,11Z)-eicosatrienoylcarnitine [cytosol] + L-carnitine [mitochondria] ⇌ (5Z,8Z,11Z)-eicosatrienoylcarnitine [mitochondria] + L-carnitine [cytosol]
   Genes: LOC100700714 or si:dkey-166k12.1 or slc22a15 or slc22a4 or oatx or LOC100711277 or si:dkey-119m7.4 or ENSONIG00000036702

64. Carnitine O-Acetyltransferase (HMR_2697), EC 2.3.1.7
   (5Z,8Z,11Z)-eicosatrienoyl-CoA + L-carnitine ⇌ (5Z,8Z,11Z)-eicosatrienoylcarnitine + CoA  (mitochondria)
   Genes: LOC100702583 or LOC100696618 or LOC100704941 or LOC100705206 or crata or cpt2

65. HMR 2700 (HMR_2700)
   heneicosanoylcarnitine [mitochondria] + L-carnitine [cytosol] ⇌ heneicosanoylcarnitine [cytosol] + L-carnitine [mitochondria]
   Genes: LOC100700714 or si:dkey-166k12.1 or slc22a15 or slc22a4 or oatx or LOC100711277 or si:dkey-119m7.4 or ENSONIG00000036702

66. Carnitine O-Acetyltransferase (HMR_2701), EC 2.3.1.7
   CoA + heneicosanoylcarnitine ⇌ heneicosanoyl-CoA + L-carnitine  (mitochondria)
   Genes: LOC100702583 or LOC100696618 or LOC100704941 or LOC100705206 or crata or cpt2

67. HMR 2703 (HMR_2703)
   docosanoylcarnitine [mitochondria] + L-carnitine [cytosol] ⇌ docosanoylcarnitine [cytosol] + L-carnitine [mitochondria]
   Genes: LOC100700714 or si:dkey-166k12.1 or slc22a15 or slc22a4 or oatx or LOC100711277 or si:dkey-119m7.4 or ENSONIG00000036702

68. Carnitine O-Acetyltransferase (HMR_2704), EC 2.3.1.7
   CoA + docosanoylcarnitine ⇌ docosanoyl-CoA + L-carnitine  (mitochondria)
   Genes: LOC100702583 or LOC100696618 or LOC100704941 or LOC100705206 or crata or cpt2

69. HMR 2706 (HMR_2706)
   docosenoylcarnitine [mitochondria] + L-carnitine [cytosol] ⇌ docosenoylcarnitine [cytosol] + L-carnitine [mitochondria]
   Genes: LOC100700714 or si:dkey-166k12.1 or slc22a15 or slc22a4 or oatx or LOC100711277 or si:dkey-119m7.4 or ENSONIG00000036702

70. Carnitine O-Acetyltransferase (HMR_2707), EC 2.3.1.7
   (13Z)-docosenoyl-CoA + L-carnitine ⇌ CoA + docosenoylcarnitine  (mitochondria)
   Genes: LOC100702583 or LOC100696618 or LOC100704941 or LOC100705206 or crata or cpt2

71. HMR 2709 (HMR_2709)
   docosenoylcarnitine(11) [mitochondria] + L-carnitine [cytosol] ⇌ docosenoylcarnitine(11) [cytosol] + L-carnitine [mitochondria]
   Genes: LOC100700714 or si:dkey-166k12.1 or slc22a15 or slc22a4 or oatx or LOC100711277 or si:dkey-119m7.4 or ENSONIG00000036702

72. Carnitine O-Acetyltransferase (HMR_2710), EC 2.3.1.7
   (11Z)-docosenoyl-CoA + L-carnitine ⇌ CoA + docosenoylcarnitine(11)  (mitochondria)
   Genes: LOC100702583 or LOC100696618 or LOC100704941 or LOC100705206 or crata or cpt2

73. HMR 2712 (HMR_2712)
   L-carnitine [cytosol] + octadecatrienoylcarnitine [mitochondria] ⇌ L-carnitine [mitochondria] + octadecatrienoylcarnitine [cytosol]
   Genes: LOC100700714 or si:dkey-166k12.1 or slc22a15 or slc22a4 or oatx or LOC100711277 or si:dkey-119m7.4 or ENSONIG00000036702

74. Carnitine O-Acetyltransferase (HMR_2713), EC 2.3.1.7
   CoA + octadecatrienoylcarnitine ⇌ L-carnitine + linolenoyl-CoA  (mitochondria)
   Genes: LOC100702583 or LOC100696618 or LOC100704941 or LOC100705206 or crata or cpt2

75. HMR 2715 (HMR_2715)
   (6Z,9Z,12Z,15Z)-octadecatetraenoylcarnitine [cytosol] + L-carnitine [mitochondria] ⇌ (6Z,9Z,12Z,15Z)-octadecatetraenoylcarnitine [mitochondria] + L-carnitine [cytosol]
   Genes: LOC100700714 or si:dkey-166k12.1 or slc22a15 or slc22a4 or oatx or LOC100711277 or si:dkey-119m7.4 or ENSONIG00000036702

76. HMR_2716, EC 2.3.1.7
   (6Z,9Z,12Z,15Z)-octadecatetraenoyl-CoA + L-carnitine ⇌ (6Z,9Z,12Z,15Z)-octadecatetraenoylcarnitine + CoA  (mitochondria)
   Genes: LOC100702583 or LOC100696618 or LOC100704941 or LOC100705206 or crata or cpt2

77. HMR 2718 (HMR_2718)
   (8Z,11Z,14Z,17Z)-eicosatetraenoylcarnitine [cytosol] + L-carnitine [mitochondria] ⇌ (8Z,11Z,14Z,17Z)-eicosatetraenoylcarnitine [mitochondria] + L-carnitine [cytosol]
   Genes: LOC100700714 or si:dkey-166k12.1 or slc22a15 or slc22a4 or oatx or LOC100711277 or si:dkey-119m7.4 or ENSONIG00000036702

78. HMR_2719, EC 2.3.1.7
   (8Z,11Z,14Z,17Z)-eicosatetraenoyl-CoA + L-carnitine ⇌ (8Z,11Z,14Z,17Z)-eicosatetraenoylcarnitine + CoA  (mitochondria)
   Genes: LOC100702583 or LOC100696618 or LOC100704941 or LOC100705206 or crata or cpt2

79. HMR 2722 (HMR_2722)
   (5Z,8Z,11Z,14Z,17Z)-eicosapentaenoylcarnitine [cytosol] + L-carnitine [mitochondria] ⇌ (5Z,8Z,11Z,14Z,17Z)-eicosapentaenoylcarnitine [mitochondria] + L-carnitine [cytosol]
   Genes: LOC100700714 or si:dkey-166k12.1 or slc22a15 or slc22a4 or oatx or LOC100711277 or si:dkey-119m7.4 or ENSONIG00000036702

80. HMR_2724, EC 2.3.1.7
   (5Z,8Z,11Z,14Z,17Z)-eicosapentaenoyl-CoA + L-carnitine ⇌ (5Z,8Z,11Z,14Z,17Z)-eicosapentaenoylcarnitine + CoA  (mitochondria)
   Genes: LOC100702583 or LOC100696618 or LOC100704941 or LOC100705206 or crata or cpt2

81. HMR 2727 (HMR_2727)
   (7Z,10Z,13Z,16Z,19Z)-docosapentaenoylcarnitine [cytosol] + L-carnitine [mitochondria] ⇌ (7Z,10Z,13Z,16Z,19Z)-docosapentaenoylcarnitine [mitochondria] + L-carnitine [cytosol]
   Genes: LOC100700714 or si:dkey-166k12.1 or slc22a15 or slc22a4 or oatx or LOC100711277 or si:dkey-119m7.4 or ENSONIG00000036702

82. HMR_2729, EC 2.3.1.7
   (7Z,10Z,13Z,16Z,19Z)-docosapentaenoyl-CoA + L-carnitine ⇌ (7Z,10Z,13Z,16Z,19Z)-docosapentaenoylcarnitine + CoA  (mitochondria)
   Genes: LOC100702583 or LOC100696618 or LOC100704941 or LOC100705206 or crata or cpt2

83. HMR 2731 (HMR_2731)
   docosahexaenoylcarnitine [mitochondria] + L-carnitine [cytosol] ⇌ docosahexaenoylcarnitine [cytosol] + L-carnitine [mitochondria]
   Genes: LOC100700714 or si:dkey-166k12.1 or slc22a15 or slc22a4 or oatx or LOC100711277 or si:dkey-119m7.4 or ENSONIG00000036702

84. HMR_2732, EC 2.3.1.7
   (4Z,7Z,10Z,13Z,16Z,19Z)-docosahexaenoyl-CoA + L-carnitine ⇌ CoA + docosahexaenoylcarnitine  (mitochondria)
   Genes: LOC100702583 or LOC100696618 or LOC100704941 or LOC100705206 or crata or cpt2

85. HMR 2734 (HMR_2734)
   (11Z,14Z,17Z)-eicosatrienoylcarnitine [cytosol] + L-carnitine [mitochondria] ⇌ (11Z,14Z,17Z)-eicosatrienoylcarnitine [mitochondria] + L-carnitine [cytosol]
   Genes: LOC100700714 or si:dkey-166k12.1 or slc22a15 or slc22a4 or oatx or LOC100711277 or si:dkey-119m7.4 or ENSONIG00000036702

86. Carnitine O-Acetyltransferase (HMR_2735), EC 2.3.1.7
   (11Z,14Z,17Z)-eicosatrienoyl-CoA + L-carnitine ⇌ (11Z,14Z,17Z)-eicosatrienoylcarnitine + CoA  (mitochondria)
   Genes: LOC100702583 or LOC100696618 or LOC100704941 or LOC100705206 or crata or cpt2

87. HMR 2737 (HMR_2737)
   13,16,19-docosatrienoylcarnitine [cytosol] + L-carnitine [mitochondria] ⇌ 13,16,19-docosatrienoylcarnitine [mitochondria] + L-carnitine [cytosol]
   Genes: LOC100700714 or si:dkey-166k12.1 or slc22a15 or slc22a4 or oatx or LOC100711277 or si:dkey-119m7.4 or ENSONIG00000036702

88. Carnitine O-Acetyltransferase (HMR_2738), EC 2.3.1.7
   13,16,19-docosatrienoyl-CoA + L-carnitine ⇌ 13,16,19-docosatrienoylcarnitine + CoA  (mitochondria)
   Genes: LOC100702583 or LOC100696618 or LOC100704941 or LOC100705206 or crata or cpt2

89. HMR 2740 (HMR_2740)
   10,13,16,19-docosatetraenoylcarnitine [cytosol] + L-carnitine [mitochondria] ⇌ 10,13,16,19-docosatetraenoylcarnitine [mitochondria] + L-carnitine [cytosol]
   Genes: LOC100700714 or si:dkey-166k12.1 or slc22a15 or slc22a4 or oatx or LOC100711277 or si:dkey-119m7.4 or ENSONIG00000036702

90. Carnitine O-Acetyltransferase (HMR_2741), EC 2.3.1.7
   10,13,16,19-docosatetraenoyl-CoA + L-carnitine ⇌ 10,13,16,19-docosatetraenoylcarnitine + CoA  (mitochondria)
   Genes: LOC100702583 or LOC100696618 or LOC100704941 or LOC100705206 or crata or cpt2

91. HMR_2744
   L-carnitine [cytosol] + linoleic-carnitine [mitochondria] ⇌ L-carnitine [mitochondria] + linoleic-carnitine [cytosol]
   Genes: LOC100700714 or si:dkey-166k12.1 or slc22a15 or slc22a4 or oatx or LOC100711277 or si:dkey-119m7.4 or ENSONIG00000036702

92. HMR_2748
   gamma-linolenoylcarnitine [mitochondria] + L-carnitine [cytosol] ⇌ gamma-linolenoylcarnitine [cytosol] + L-carnitine [mitochondria]
   Genes: LOC100700714 or si:dkey-166k12.1 or slc22a15 or slc22a4 or oatx or LOC100711277 or si:dkey-119m7.4 or ENSONIG00000036702

93. HMR_2750, EC 2.3.1.7
   CoA + gamma-linolenoylcarnitine ⇌ gamma-linolenoyl-CoA + L-carnitine  (mitochondria)
   Genes: LOC100702583 or LOC100696618 or LOC100704941 or LOC100705206 or crata or cpt2

94. HMR 2753 (HMR_2753)
   eicosatrienoylcarnitine [mitochondria] + L-carnitine [cytosol] ⇌ eicosatrienoylcarnitine [cytosol] + L-carnitine [mitochondria]
   Genes: LOC100700714 or si:dkey-166k12.1 or slc22a15 or slc22a4 or oatx or LOC100711277 or si:dkey-119m7.4 or ENSONIG00000036702

95. HMR_2754, EC 2.3.1.7
   CoA + eicosatrienoylcarnitine ⇌ dihomo-gamma-linolenoyl-CoA + L-carnitine  (mitochondria)
   Genes: LOC100702583 or LOC100696618 or LOC100704941 or LOC100705206 or crata or cpt2

96. HMR 2757 (HMR_2757)
   arachidonyl-carnitine [mitochondria] + L-carnitine [cytosol] ⇌ arachidonyl-carnitine [cytosol] + L-carnitine [mitochondria]
   Genes: LOC100700714 or si:dkey-166k12.1 or slc22a15 or slc22a4 or oatx or LOC100711277 or si:dkey-119m7.4 or ENSONIG00000036702

97. HMR_2758, EC 2.3.1.7
   arachidonyl-carnitine + CoA ⇌ arachidonyl-CoA + L-carnitine  (mitochondria)
   Genes: LOC100702583 or LOC100696618 or LOC100704941 or LOC100705206 or crata or cpt2

98. HMR 2760 (HMR_2760)
   L-carnitine [cytosol] + ocosatetraenoylcarnitine [mitochondria] ⇌ L-carnitine [mitochondria] + ocosatetraenoylcarnitine [cytosol]
   Genes: LOC100700714 or si:dkey-166k12.1 or slc22a15 or slc22a4 or oatx or LOC100711277 or si:dkey-119m7.4 or ENSONIG00000036702

99. HMR_2761, EC 2.3.1.7
   (7Z,10Z,13Z,16Z)-docosatetraenoyl-CoA + L-carnitine ⇌ CoA + ocosatetraenoylcarnitine  (mitochondria)
   Genes: LOC100702583 or LOC100696618 or LOC100704941 or LOC100705206 or crata or cpt2

100. HMR 2764 (HMR_2764)
   (4Z,7Z,10Z,13Z,16Z)-docosapentaenoylcarnitine [cytosol] + L-carnitine [mitochondria] ⇌ (4Z,7Z,10Z,13Z,16Z)-docosapentaenoylcarnitine [mitochondria] + L-carnitine [cytosol]
   Genes: LOC100700714 or si:dkey-166k12.1 or slc22a15 or slc22a4 or oatx or LOC100711277 or si:dkey-119m7.4 or ENSONIG00000036702

101. HMR_2766, EC 2.3.1.7
   (4Z,7Z,10Z,13Z,16Z)-docosapentaenoyl-CoA + L-carnitine ⇌ (4Z,7Z,10Z,13Z,16Z)-docosapentaenoylcarnitine + CoA  (mitochondria)
   Genes: LOC100702583 or LOC100696618 or LOC100704941 or LOC100705206 or crata or cpt2

102. HMR 2769 (HMR_2769)
   eicosadienoylcarnitine [mitochondria] + L-carnitine [cytosol] ⇌ eicosadienoylcarnitine [cytosol] + L-carnitine [mitochondria]
   Genes: LOC100700714 or si:dkey-166k12.1 or slc22a15 or slc22a4 or oatx or LOC100711277 or si:dkey-119m7.4 or ENSONIG00000036702

103. Carnitine O-Acetyltransferase (HMR_2770), EC 2.3.1.7
   (11Z,14Z)-eicosadienoyl-CoA + L-carnitine ⇌ CoA + eicosadienoylcarnitine  (mitochondria)
   Genes: LOC100702583 or LOC100696618 or LOC100704941 or LOC100705206 or crata or cpt2

104. HMR 2772 (HMR_2772)
   (13Z,16Z)-docosadienoylcarnitine [cytosol] + L-carnitine [mitochondria] ⇌ (13Z,16Z)-docosadienoylcarnitine [mitochondria] + L-carnitine [cytosol]
   Genes: LOC100700714 or si:dkey-166k12.1 or slc22a15 or slc22a4 or oatx or LOC100711277 or si:dkey-119m7.4 or ENSONIG00000036702

105. Carnitine O-Acetyltransferase (HMR_2773), EC 2.3.1.7
   (13Z,16Z)-docosadienoyl-CoA + L-carnitine ⇌ (13Z,16Z)-docosadienoylcarnitine + CoA + H+  (mitochondria)
   Genes: LOC100702583 or LOC100696618 or LOC100704941 or LOC100705206 or crata or cpt2

106. HMR 2775 (HMR_2775)
   10,13,16-docosatrienoylcarnitine [cytosol] + L-carnitine [mitochondria] ⇌ 10,13,16-docosatrienoylcarnitine [mitochondria] + L-carnitine [cytosol]
   Genes: LOC100700714 or si:dkey-166k12.1 or slc22a15 or slc22a4 or oatx or LOC100711277 or si:dkey-119m7.4 or ENSONIG00000036702

107. Carnitine O-Acetyltransferase (HMR_2776), EC 2.3.1.7
   10,13,16-docosatrienoyl-CoA + L-carnitine ⇌ 10,13,16-docosatrienoylcarnitine + CoA  (mitochondria)
   Genes: LOC100702583 or LOC100696618 or LOC100704941 or LOC100705206 or crata or cpt2

108. HMR 3520 (HMR_3520)
   4,8-dimethylnonanoylcarnitine [cytosol] + L-carnitine [mitochondria] ⇌ 4,8-dimethylnonanoylcarnitine [mitochondria] + L-carnitine [cytosol]

109. HMR_3519
   4(R),8-dimethyl-nonanoyl-CoA + L-carnitine ⇌ 4,8-dimethylnonanoylcarnitine + CoA  (mitochondria)

110. HMR 8418 (HMR_8418)
   2,6-dimethylheptanoyl-carnitine [cytosol] + L-carnitine [mitochondria] ⇌ 2,6-dimethylheptanoyl-carnitine [mitochondria] + L-carnitine [cytosol]

111. HMR_8417
   2(S),6-dimethyl-heptanoyl-CoA + L-carnitine ⇌ 2,6-dimethylheptanoyl-carnitine + CoA  (mitochondria)

112. HMR_2745, EC 2.3.1.7
   CoA + linoleic-carnitine → L-carnitine + linoleoyl-CoA  (mitochondria)
   Genes: LOC100702583 or LOC100696618 or LOC100704941 or LOC100705206 or crata or cpt2